A KEGG organism pathway
Organism: Sulfurovum indicum (Prokaryotes > Bacteria > Campylobacterota > Sulfurovum)
Genes are placed on KEGG's reference pathway by orthology. The organism may not use every step.

## Genes
* ligA (IMZ28_08680): NAD-dependent DNA ligase LigA [K01972; EC 6.5.1.2]
* dnaE (IMZ28_08100): DNA polymerase III subunit alpha [K02337; EC 2.7.7.7]
* IMZ28_00010: DNA polymerase III subunit beta [K02338; EC 2.7.7.7]
* IMZ28_08885: DNA polymerase III subunit delta [K02340; EC 2.7.7.7]
* IMZ28_08695: DNA polymerase III subunit delta' [K02341; EC 2.7.7.7]
* IMZ28_01575: 3'-5' exonuclease [K02342; EC 2.7.7.7]
* IMZ28_05315: 3'-5' exonuclease [K02342; EC 2.7.7.7]
* IMZ28_02070: DNA polymerase III subunit gamma/tau [K02343; EC 2.7.7.7]
* IMZ28_02230: exodeoxyribonuclease VII large subunit [K03601; EC 3.1.11.6]
* xseB (IMZ28_03080): exodeoxyribonuclease VII small subunit [K03602; EC 3.1.11.6]
* IMZ28_05600: ATP-dependent helicase [K03657; EC 5.6.2.4]
* IMZ28_09045: UvrD-helicase domain-containing protein [K03657; EC 5.6.2.4]
* recJ (IMZ28_00020): single-stranded-DNA-specific exonuclease [K07462; EC 3.1.-.-]

The pathway described above: Mismatch repair - Sulfurovum indicum
KEGG pathway sinu03430
Class: Genetic Information Processing > Replication and repair

DNA mismatch repair (MMR) is a highly conserved biological pathway that plays a key role in maintaining genomic stability. MMR corrects DNA mismatches generated during DNA replication, thereby preventing mutations from becoming permanent in dividing cells. MMR also suppresses homologous recombination and was recently shown to play a role in DNA damage signaling. Defects in MMR are associated with genome-wide instability, predisposition to certain types of cancer including HNPCC, resistance to certain chemotherapeutic agents, and abnormalities in meiosis and sterility in mammalian systems. The Escherichia coli MMR pathway has been extensively studied and is well characterized. In E. coli, the mismatch-activated MutS-MutL-ATP complex licenses MutH to incise the nearest unmethylated GATC sequence. UvrD and an exonuclease generate a gap. This gap is filled by pol III and DNA ligase. The GATC sites are then methylated by Dam. Several human MMR proteins have been identified based on their homology to E. coli MMR proteins. These include human homologs of MutS and MutL. Although E. coli MutS and MutL proteins are homodimers, human MutS and MutL homologs are heterodimers. The role of hemimethylated dGATC sites as a signal for strand discrimination is not conserved from E. coli to human. Human MMR is presumed to be nick-directed in vivo, and is thought to discriminate daughter and template strands using a strand-specific nick.
